3-chlorocatechol degradation in Paraburkholderia sartisoli

Class: Aromatic compound metabolism. Proteins placed by automatic annotation (unreviewed entries).

Other members. Genes: SAMN05192564_1011143 (A0A1H4ADY8)
